Organism: Oreochromis aureus. Proteins placed by automatic annotation (unreviewed entries).

Sub-pathway: D-glyceraldehyde 3-phosphate and glycerone phosphate from D-glucose
Step 1 of 4: hexokinase (EC 2.7.1.1); glucokinase (EC 2.7.1.2). Genes: LOC116328487 (A0A668RDH8), HK1 (A0A668RPB2), HKDC1 (A0A668SJU9), GCK (A0A668T526)
  D-glucose + ATP = D-glucose 6-phosphate + ADP + H(+) [RHEA:17825]
  a D-hexose + ATP = a D-hexose 6-phosphate + ADP + H(+) [RHEA:22740]
Step 1 of 4: hexokinase (EC 2.7.1.1); glucokinase (EC 2.7.1.2). Genes: HK2 (A0A668UI70)
  D-glucose + ATP = D-glucose 6-phosphate + ADP + H(+) [RHEA:17825]
  a D-hexose + ATP = a D-hexose 6-phosphate + ADP + H(+) [RHEA:22740]
  D-fructose + ATP = D-fructose 6-phosphate + ADP + H(+) [RHEA:16125]
Step 1 of 4: hexokinase (EC 2.7.1.1); glucokinase (EC 2.7.1.2); mannokinase (EC 2.7.1.7). Genes: GCK (A0A668T7A7)
  D-glucose + ATP = D-glucose 6-phosphate + ADP + H(+) [RHEA:17825]
  a D-hexose + ATP = a D-hexose 6-phosphate + ADP + H(+) [RHEA:22740]
  D-fructose + ATP = D-fructose 6-phosphate + ADP + H(+) [RHEA:16125]
  D-mannose + ATP = D-mannose 6-phosphate + ADP + H(+) [RHEA:11028]
Step 2 of 4: glucose-6-phosphate isomerase (EC 5.3.1.9). Genes: gpia (A0A668RF12), gpib (A0A668V188)
  alpha-D-glucose 6-phosphate = beta-D-fructose 6-phosphate [RHEA:11816]
Step 3 of 4: 6-phosphofructokinase (EC 2.7.1.11). Genes: pfkpa (A0A668TPP4), LOC116331632 (A0A668UHV9), pfkmb (A0A668UHX4), pfkla (A0A668V750), pfkma (A0A668VZM9)
  beta-D-fructose 6-phosphate + ATP = beta-D-fructose 1,6-bisphosphate + ADP + H(+) [RHEA:16109]
Step 4 of 4: fructose-bisphosphate aldolase (EC 4.1.2.13). Genes: aldoab (A0A668RTM3), ALDOB (A0A668SPC7), aldoca (A0A668T0Z2), aldocb (A0A668V2Q5)
  beta-D-fructose 1,6-bisphosphate = D-glyceraldehyde 3-phosphate + dihydroxyacetone phosphate [RHEA:14729]

Sub-pathway: D-glyceraldehyde 3-phosphate from glycerone phosphate
Step 1 of 1: triose-phosphate isomerase (EC 5.3.1.1); methylglyoxal synthase (EC 4.2.3.3). Genes: LOC116323808 (A0A668VCK0), LOC116323807 (A0A668VFN0), LOC116311886 (A0A668VQE8)
  D-glyceraldehyde 3-phosphate = dihydroxyacetone phosphate [RHEA:18585]
  dihydroxyacetone phosphate = methylglyoxal + phosphate [RHEA:17937]

Sub-pathway: pyruvate from D-glyceraldehyde 3-phosphate
Step 1 of 5: glyceraldehyde-3-phosphate dehydrogenase (phosphorylating) (EC 1.2.1.12); glyceraldehyde-3-phosphate dehydrogenase (NAD(P)(+)) (phosphorylating) (EC 1.2.1.59). Genes: GAPDHS (A0A668T3Y1)
  D-glyceraldehyde 3-phosphate + phosphate + NAD(+) = (2R)-3-phospho-glyceroyl phosphate + NADH + H(+) [RHEA:10300]
Step 1 of 5: glyceraldehyde-3-phosphate dehydrogenase (phosphorylating) (EC 1.2.1.12); glyceraldehyde-3-phosphate dehydrogenase (NAD(P)(+)) (phosphorylating) (EC 1.2.1.59). Genes: GAPDH (A0A668V063)
  D-glyceraldehyde 3-phosphate + phosphate + NAD(+) = (2R)-3-phospho-glyceroyl phosphate + NADH + H(+) [RHEA:10300]
  S-nitroso-L-cysteinyl-[GAPDH] + L-cysteinyl-[protein] = L-cysteinyl-[GAPDH] + S-nitroso-L-cysteinyl-[protein] [RHEA:66684]
Step 2 of 5: phosphoglycerate kinase (EC 2.7.2.3). Genes: pgk1 (A0A668SFY4)
  (2R)-3-phosphoglycerate + ATP = (2R)-3-phospho-glyceroyl phosphate + ADP [RHEA:14801]
Step 4 of 5: phosphopyruvate hydratase (EC 4.2.1.11). Genes: ENO3 (A0A668V366), eno1a (A0A668VQH0), ENO4 (A0A668W4I5)
  (2R)-2-phosphoglycerate = phosphoenolpyruvate + H2O [RHEA:10164]
Step 5 of 5: pyruvate kinase (EC 2.7.1.40). Genes: LOC116332709 (A0A668TKQ1), PKLR (A0A668UTJ6), pkma (A0A668VZP5)
  pyruvate + ATP = phosphoenolpyruvate + ADP + H(+) [RHEA:18157]

Not placed at a step:
Other members. Genes: ENO2 (A0A668RCJ7), eno1b (A0A668SS16), ENO3 (A0A668V6K2)

Pathway: glycolysis (carbohydrate degradation) in Oreochromis aureus.
